Fatty acid biosynthesis in Microbispora catharanthi

Class: Lipid metabolism. Proteins placed by automatic annotation (unreviewed entries).

Member: beta-ketoacyl-[acyl-carrier-protein] synthase III (EC 2.3.1.180). Genes: fabH (FH610_022050, A0A5N6BRY1)
  malonyl-[ACP] + acetyl-CoA + H(+) = 3-oxobutanoyl-[ACP] + CO2 + CoA [RHEA:12080]
Member: 3-oxoacyl-[acyl-carrier-protein] reductase (EC 1.1.1.100). Genes: fabG (FH610_004955, A0A5N6C3K4)
  a (3R)-hydroxyacyl-[ACP] + NADP(+) = a 3-oxoacyl-[ACP] + NADPH + H(+) [RHEA:17397]
Member: beta-ketoacyl-[acyl-carrier-protein] synthase I (EC 2.3.1.41); beta-ketoacyl-[acyl-carrier-protein] synthase II (EC 2.3.1.179). Genes: fabF (FH610_022040, A0A5N6BRW1)
  a fatty acyl-[ACP] + malonyl-[ACP] + H(+) = a 3-oxoacyl-[ACP] + holo-[ACP] + CO2 [RHEA:22836]
  (9Z)-hexadecenoyl-[ACP] + malonyl-[ACP] + H(+) = 3-oxo-(11Z)-octadecenoyl-[ACP] + holo-[ACP] + CO2 [RHEA:55040]
Other members. Genes: acpP (FH610_022045, A0A5N6BRW7)
